Organism: Chitinophaga polysaccharea. Proteins placed by automatic annotation (unreviewed entries).

Sub-pathway: phenylpyruvate from prephenate
Step 1 of 1: prephenate dehydratase (EC 4.2.1.51). Genes: FHW36_10795 (A0A561PGE6)
  prephenate + H(+) = 3-phenylpyruvate + CO2 + H2O [RHEA:21648]

Pathway: L-phenylalanine biosynthesis (amino-acid biosynthesis) in Chitinophaga polysaccharea.
